Organism: Davidia involucrata
Source: MapMan bin assignment (PLAZA 5.0)

Genes assigned to this bin (2):
- Dinv27152
- Dinv44414

MapMan bin: Coenzyme metabolism > thiamine pyrophosphate biosynthesis > thiazole biosynthesis > hydoxyethylthiazole kinase
Identifier: 7.2.2.2
Parent bin: Coenzyme metabolism > thiamine pyrophosphate biosynthesis > thiazole biosynthesis
